Peptidyl-diphthamide biosynthesis in Ziziphus jujuba

Class: Protein modification. Proteins placed by automatic annotation (unreviewed entries).

Member: 2-(3-amino-3-carboxypropyl)histidine synthase (EC 2.5.1.108). Genes: LOC107416271 (A0A6P3ZMA8)
  L-histidyl-[translation elongation factor 2] + S-adenosyl-L-methionine = 2-[(3S)-amino-3-carboxypropyl]-L-histidyl-[translation elongation factor 2] + S-methyl-5'-thioadenosine + H(+) [RHEA:36783]
Other members. Genes: LOC107405985 (A0A6P6GAF6)
